Organism: Prochlorococcus marinus str. MIT 9313. Proteins placed by automatic annotation (unreviewed entries).

Sub-pathway: chorismate from D-erythrose 4-phosphate and phosphoenolpyruvate
Step 1 of 7: 3-deoxy-7-phosphoheptulonate synthase (EC 2.5.1.54). Genes: aroF (PMT_2248, Q7V3U2)
  D-erythrose 4-phosphate + phosphoenolpyruvate + H2O = 7-phospho-2-dehydro-3-deoxy-D-arabino-heptonate + phosphate [RHEA:14717]
Step 4 of 7: shikimate dehydrogenase (NADP(+)) (EC 1.1.1.25). Genes: aroE (PMT_2257, Q7V3T3)
  shikimate + NADP(+) = 3-dehydroshikimate + NADPH + H(+) [RHEA:17737]

Pathway: chorismate biosynthesis (metabolic intermediate biosynthesis) in Prochlorococcus marinus str. MIT 9313.
